Organism: Paraburkholderia megapolitana. Proteins placed by automatic annotation (unreviewed entries).

Sub-pathway: glycine from L-serine
Step 1 of 1: glycine hydroxymethyltransferase (EC 2.1.2.1). Genes: glyA (SAMN05192543_102473, A0A1I3GDU6), glyA (SAMN05192543_109202, A0A1I3TBA5)
  (6R)-5,10-methylene-5,6,7,8-tetrahydrofolate + glycine + H2O = (6S)-5,6,7,8-tetrahydrofolate + L-serine [RHEA:15481]

Pathway: glycine biosynthesis (amino-acid biosynthesis) in Paraburkholderia megapolitana.
